Organism: Mus musculus

Inferred computationally, by protein orthology, from the curated human pathway; names of forms and residue numbers follow that pathway's proteins.

Steps in order:

Reaction 1: Translocation of NuMA to the centrosomes
Reaction: Mature centrosomes enriched in gamma-TURC complexes + p-T2055-NUMA1 homodimer → Mature centrosome enriched in gamma-TURC:p-T2055-NUMA1 homodimer
Location: cytosol
Where:
  Mature centrosomes enriched in gamma-TURC complexes = complex of centrosome, gamma-tubulin complex
  centrosome = complex of Prkaca, PP2A A subunit (Ppp2r1a), PLK1, CEP192, Dync1i2, CLASP1, CDK1, CEP76, NEK2, Dync1h1, ODF2, Tuba4a, DYNLL1, Cdk5rap2, SFI1, NEDD1, Pafah1b1, CEP72, CSNK1E, TUBG1, AKAP9, CCP110, CEP70, Tubb4b, Csnk1d, CEP78, CEP164, Sdccag8, Tubb4a, CEP250, Cep43, Ywhae, CEP152, OFD1, CEP63, CEP135, PCNT, Cpap, SSNA1, CKAP5, PCM1, Ghost homologue of CNTRL, DCTN3, Cep131, CEP290, Ywhag, DCTN2, NDE1, ACTR1A, CEP41, CETN2, TUBB (Tubb5), ALMS1, PLK4, Hsp90aa1(2-732), HAUS complex, Tuba1a, MAPRE1, NINL, Prkar2b, DCTN1-2, CEP57
  HAUS complex = complex of HAUS7, HAUS3, HAUS6, HAUS4, HAUS2, HAUS5, HAUS1, HAUS8
  gamma-tubulin complex = complex of 6 gamma-TuSC, Tubgcp4, 2 Mzt2, Tubgcp5, NME7, MZT1, NEDD1, Tubgcp6
  gamma-TuSC = complex of TUBG1, Tubgcp3, Tubgcp2, TUBG2
  p-T2055-NUMA1 homodimer = complex of 2 phospho-Numa1
  phospho-Numa1: with O-phospho-L-threonine at 2055
  Mature centrosome enriched in gamma-TURC:p-T2055-NUMA1 homodimer = complex of Mature centrosomes enriched in gamma-TURC complexes, p-T2055-NUMA1 homodimer
References, PMID: 23921553, 8838651, 7769006
Follows, from another pathway: CCNB1:p-T160-CDK1 phosphorylates NUMA1
Leads to: step 2

Reaction 2: Association of NuMA with microtubules
Reaction: Mature centrosome enriched in gamma-TURC:p-T2055-NUMA1 homodimer + Microtubule → p-T2055-NUMA1 homodimer:Mature centrosome:nucleated microtubules
Location: cytosol
Where:
  Microtubule = complex of 13 Microtubule protofilament
  p-T2055-NUMA1 homodimer:Mature centrosome:nucleated microtubules = complex of Mature centrosome:nucleated microtubules, p-T2055-NUMA1 homodimer
  Mature centrosome:nucleated microtubules = complex of Mature centrosomes enriched in gamma-TURC complexes, Microtubule
References, PMID: 8907707, 9743603, 11956313, 10075938

Members (78): Actr1a, Akap9, Alms1, Ccp110, Cdk1, Cdk5rap2, Cep131, Cep135, Cep152, Cep164, Cep192, Cep250, Cep290, Cep41, Cep43, Cep57, Cep63, Cep70, Cep72, Cep76, Cep78, Cetn2, Ckap5, Clasp1, Cpap, Csnk1d, Csnk1e, Dctn1, Dctn2, Dctn3, Dync1h1, Dync1i2, Dynll1, Haus1, Haus2, Haus3, Haus4, Haus5, Haus6, Haus7, Haus8, Hsp90aa1, Mapre1, Mzt1, Mzt2, Nde1, Nedd1, Nek2, Ninl, Nme7, Numa1, Odf2, Ofd1, Pafah1b1, Pcm1, Pcnt, Plk1, Plk4, Ppp2r1a, Prkaca, Prkar2b, Sdccag8, Sfi1, Ssna1, Tuba1a, Tuba4a, Tubb4a, Tubb4b, Tubb5, Tubg1, Tubg2, Tubgcp2, Tubgcp3, Tubgcp4, Tubgcp5, Tubgcp6, Ywhae, Ywhag

Pathway: Recruitment of NuMA to mitotic centrosomes
Reactome R-MMU-380320; GO: regulation of mitotic spindle organization (GO:0060236)

Parent pathway: Mitotic Prometaphase

References, PMID: 9394013, 10811826, 7593190, 8896597, 15561764, 11229403, 8898198, 7962183, 11163243